RNA processing > organelle machinery > pre-RNA splicing > mitochondrial RNA splicing > CFM-type splicing factor families > splicing factor (CFM9)
Arabidopsis thaliana, MapMan bin assignment (MapMan store resource 532)

Identifier: 16.6.1.2.20.1
Parent bin: RNA processing > organelle machinery > pre-RNA splicing > mitochondrial RNA splicing > CFM-type splicing factor families

Genes assigned to this bin (1):
- AT3G27550 (RNA-binding CRS1 / YhbY (CRM) domain protein)
